One subsystem of EMBL GEMs Bosea lupini LMG 26383 CCUG 61248 R 45681, a genome-scale metabolic model of Bosea lupini LMG 26383 CCUG 61248 R 45681: 14 reactions and 18 genes.
The model file names no subsystems; reactions are grouped by the subsystem or pathway that their identifiers have in BiGG, VMH, KEGG or MetaCyc, so a group may be only a fragment of its pathway.

1. Sedoheptulose 1,7-bisphosphate D-glyceraldehyde-3-phosphate-lyase, EC 4.1.2.13
   Sedoheptulose 1,7-bisphosphate <-> Dihydroxyacetone phosphate + D-Erythrose 4-phosphate  (cytosol)
   Genes: WP_091838959.1

2. Transaldolase, EC 2.2.1.2
   Glyceraldehyde 3-phosphate + Sedoheptulose 7-phosphate <-> D-Erythrose 4-phosphate + D-Fructose 6-phosphate  (cytosol)
   Genes: WP_091834061.1

3. Transketolase, EC 2.2.1.1
   D-Erythrose 4-phosphate + D-Xylulose 5-phosphate <-> D-Fructose 6-phosphate + Glyceraldehyde 3-phosphate  (cytosol)
   Genes: WP_091838940.1 or (WP_091839556.1 and WP_091839558.1) or (WP_091839556.1 and WP_091842426.1)

4. Transketolase, EC 2.2.1.1
   Alpha-D-Ribose 5-phosphate + D-Xylulose 5-phosphate <-> Glyceraldehyde 3-phosphate + Sedoheptulose 7-phosphate  (cytosol)
   Genes: WP_091838940.1 or (WP_091839556.1 and WP_091839558.1) or (WP_091839556.1 and WP_091842426.1)

5. Glucose 6-phosphate dehydrogenase, EC 1.1.1.49
   D-Glucose 6-phosphate + NADP+ <-> 6-phospho-D-glucono-1,5-lactone + H+ + NADPH  (cytosol)
   Genes: WP_091832071.1 or WP_091836831.1

6. 6-phosphogluconolactonase, EC 3.1.1.31
   6-phospho-D-glucono-1,5-lactone + H2O -> 6-Phospho-D-gluconate + H+  (cytosol)
   Genes: WP_091832068.1 or WP_091841932.1

7. 6-phosphogluconate dehydratase, EC 4.2.1.12
   6-Phospho-D-gluconate -> 2-Dehydro-3-deoxy-D-gluconate 6-phosphate + H2O  (cytosol)
   Genes: WP_091836829.1

8. 2-dehydro-3-deoxy-phosphogluconate aldolase, EC 4.1.2.55
   2-Dehydro-3-deoxy-D-gluconate 6-phosphate -> Glyceraldehyde 3-phosphate + Pyruvate  (cytosol)
   Genes: WP_091832065.1

9. Phosphogluconate dehydrogenase, EC 1.1.1.44
   6-Phospho-D-gluconate + NADP+ -> CO2 + NADPH + D-Ribulose 5-phosphate  (cytosol)
   Genes: WP_091828483.1

10. Ribulose 5-phosphate 3-epimerase, EC 5.1.3.1
   D-Ribulose 5-phosphate <-> D-Xylulose 5-phosphate  (cytosol)
   Genes: WP_091841063.1

11. Ribose-5-phosphate isomerase, EC 5.3.1.6
   Alpha-D-Ribose 5-phosphate <-> D-Ribulose 5-phosphate  (cytosol)
   Genes: WP_091830767.1 or WP_091836725.1

12. Glucose 6 phosphate isomerase, EC 5.3.1.9
   D-Glucose 6-phosphate <-> Beta D glucose 6 phosphate  (cytosol)
   Genes: WP_091837902.1

13. Beta-D-Glucose-6-phosphate NADP+ 1-oxoreductase, EC 1.1.1.49
   NADP+ + Beta D glucose 6 phosphate -> 6-phospho-D-glucono-1,5-lactone + H+ + NADPH  (cytosol)
   Genes: WP_091836831.1

14. Sedoheptulose-bisphosphatase, EC 3.1.3.37
   H2O + Sedoheptulose 1,7-bisphosphate -> Phosphate + Sedoheptulose 7-phosphate  (cytosol)
   Genes: WP_091829820.1

Subsystem: Pentose phosphate pathway